MapMan bin: Chromatin organisation > nucleosome remodeling > other chromatin remodeling activities > Rad5/16-like group > chromatin remodeling factor (Rad5-like)
Species: Marchantia polymorpha
Database: MapMan bin assignment (PLAZA 5.0)
Identifier: 12.4.8.3.2
Parent bin: Chromatin organisation > nucleosome remodeling > other chromatin remodeling activities > Rad5/16-like group

Genes assigned to this bin (1):
- Mapoly0003s0201
